Organism: Thiohalorhabdus denitrificans. Proteins placed by automatic annotation (unreviewed entries).

Sub-pathway: thiamine phosphate from 4-amino-2-methyl-5-diphosphomethylpyrimidine and 4-methyl-5-(2-phosphoethyl)-thiazole
Step 1 of 1: thiamine phosphate synthase (EC 2.5.1.3). Genes: thiE (SAMN05661077_0722, A0A1G5BPY6)
  2-[(2R,5Z)-2-carboxy-4-methylthiazol-5(2H)-ylidene]ethyl phosphate + 4-amino-2-methyl-5-(diphosphooxymethyl)pyrimidine + 2 H(+) = thiamine phosphate + CO2 + diphosphate [RHEA:47844]
  4-methyl-5-(2-phosphooxyethyl)-thiazole + 4-amino-2-methyl-5-(diphosphooxymethyl)pyrimidine + H(+) = thiamine phosphate + diphosphate [RHEA:22328]
  2-(2-carboxy-4-methylthiazol-5-yl)ethyl phosphate + 4-amino-2-methyl-5-(diphosphooxymethyl)pyrimidine + 2 H(+) = thiamine phosphate + CO2 + diphosphate [RHEA:47848]

Sub-pathway: thiamine diphosphate from thiamine phosphate
Step 1 of 1: thiamine-phosphate kinase (EC 2.7.4.16). Genes: thiL (SAMN05661077_2345, A0A1G5GH17)
  thiamine phosphate + ATP = thiamine diphosphate + ADP [RHEA:15913]

Not placed at a step:
Member: phosphomethylpyrimidine synthase (EC 4.1.99.17). Genes: thiC (SAMN05661077_2786, A0A0P9CEB7)
  5-amino-1-(5-phospho-beta-D-ribosyl)imidazole + S-adenosyl-L-methionine = 4-amino-2-methyl-5-(phosphooxymethyl)pyrimidine + CO + 5'-deoxyadenosine + formate + L-methionine + 3 H(+) [RHEA:24840]
Member: thiazole synthase (EC 2.8.1.10). Genes: thiG (SAMN05661077_2284, A0A0P9C6Z0)
  [ThiS sulfur-carrier protein]-C-terminal-Gly-aminoethanethioate + 2-iminoacetate + 1-deoxy-D-xylulose 5-phosphate = [ThiS sulfur-carrier protein]-C-terminal Gly-Gly + 2-[(2R,5Z)-2-carboxy-4-methylthiazol-5(2H)-ylidene]ethyl phosphate + 2 H2O + H(+) [RHEA:26297]
Other members. Genes: SAMN05661077_0384 (A0A0P9C2C1), SAMN05661077_0724 (A0A1G5BPN8)

Pathway: thiamine diphosphate biosynthesis (cofactor biosynthesis) in Thiohalorhabdus denitrificans.
